UDP-α-D-galactose biosynthesis

Organism: Zea mays CML228
Source: MaizeGDB_E2P2_CML228 E2P2 pathway table (computationally predicted pathway/genome database)

Identifier: PWY-7344
Synonyms: UDP-D-galactose biosynthesis
Pathway class: UDP-sugar Biosynthesis
Linked pathways: UDP-α-D-glucose -> UDP-α-D-glucose biosynthesis I
Evidence in the reference record: experimental

Summary (from the reference record of this pathway):
UDP-α-D-galactose is the activated form of D-galactopyranose. While it is often produced as an intermediate of galactose catabolism (see D-galactose degradation I (Leloir pathway)), this nucleotide sugar is also involved in the production of many types of polysaccharides, glycans, and glycoconjugates in both prokaryotes and eukaryotes. In prokaryotes, UDP-α-D-galactose is a common precursor for O-antigens and S-layer polysaccharides (see superpathway of UDP-glucose-derived O-antigen building blocks biosynthesis), protein glycosylation (see for example protein O-glycosylation (bacterial)) and cell wall polymers (see mycolyl-arabinogalactan-peptidoglycan complex biosynthesis). A few examples for eukaryotic polysaccharides whose biosynthesis requires UDP-α-D-galactose include xyloglucans (xyloglucan biosynthesis), glycolipids (galactolipid biosynthesis I), glycosaminoglycans (glycosaminoglycan-protein linkage region biosynthesis), glycoalkaloids (α-solanine/α-chaconine biosynthesis), fagopyritols (A series fagopyritols biosynthesis) and saponins (soybean saponin I biosynthesis).

Reaction steps:
1. UDP-α-D-glucose <=> UDP-α-D-galactose (EC 5.1.3.2; UDPGLUCEPIM-RXN)
   enzyme: UDP-glucose 4-epimerase, encoded by Zm00022ab016810, Zm00022ab043100, Zm00022ab098850, Zm00022ab315490, Zm00022ab325250

Genes (5): Zm00022ab016810, Zm00022ab043100, Zm00022ab098850, Zm00022ab315490, Zm00022ab325250
